Organism: Alicyclobacillus acidocaldarius sub acidocaldarius Tc-4-1, genome GCF_000219875.1 (Bacilli); 11 of 14 orthologous groups of one pathway present.

- GlnS, Glutamyl-tRNA synthetase (COG0008; EC 6.1.1.17): TC41_RS04015 (WP_014463729.1, 329 aa), TC41_RS09035 (WP_041695269.1, 495 aa), TC41_RS14195 (WP_041695520.1, 494 aa)
  tRNA(Glu) + L-glutamate + ATP = L-glutamyl-tRNA(Glu) + AMP + diphosphate
- HemA, Glutamyl-tRNA reductase (COG0373; EC 1.2.1.70): TC41_RS08880 (WP_041695264.1, 451 aa)
  (S)-4-amino-5-oxopentanoate + tRNA(Glu) + NADP(+) = L-glutamyl-tRNA(Glu) + NADPH + H(+)
- HemL, Glutamate-1-semialdehyde aminotransferase (COG0001; EC 5.4.3.8): TC41_RS08855 (WP_041695261.1, 435 aa), TC41_RS09915 (WP_014464911.1, 433 aa)
  (S)-4-amino-5-oxopentanoate = 5-aminolevulinate
- HemB, Delta-aminolevulinic acid dehydratase (porphobilinogen synthase) (COG0113; EC 4.2.1.24): TC41_RS08860 (WP_193352833.1, 326 aa)
  2 5-aminolevulinate = porphobilinogen + 2 H2O + H(+)
- HemC, Porphobilinogen deaminase (COG0181; EC 2.5.1.61): TC41_RS08870 (WP_041695262.1, 302 aa)
  4 porphobilinogen + H2O = hydroxymethylbilane + 4 NH4(+)
- HemD, Uroporphyrinogen-III synthase (COG1587; EC 4.2.1.75): TC41_RS08865 (WP_014464701.1, 247 aa)
  hydroxymethylbilane = uroporphyrinogen III + H2O
- HemE, Uroporphyrinogen-III decarboxylase (COG0407; EC 4.1.1.37): TC41_RS10135 (WP_014464956.1, 359 aa)
  uroporphyrinogen III + 4 H(+) = coproporphyrinogen III + 4 CO2
- HemN, Coproporphyrinogen III oxidase, SAM-dependent (COG0635; EC 1.3.98.3): TC41_RS09720 (WP_041695824.1, 388 aa)
  coproporphyrinogen III + 2 S-adenosyl-L-methionine = protoporphyrinogen IX + 2 5'-deoxyadenosine + 2 L-methionine + 2 CO2
- HemY, Protoporphyrinogen IX oxidase (COG1232; EC 1.3.3.4): TC41_RS10145 (WP_041695318.1, 470 aa)
  protoporphyrinogen IX + 3 O2 = protoporphyrin IX + 3 H2O2
- HemH, Protoheme ferro-lyase (ferrochelatase) (COG0276; EC 4.99.1.1): TC41_RS10140 (WP_014464957.1, 306 aa)
- CysG2, Siroheme synthase (precorrin-2 oxidase/ferrochelatase domain) (COG1648; EC 1.3.1.76): TC41_RS12500 (WP_014465436.1, 184 aa)
  precorrin-2 + NAD(+) = sirohydrochlorin + NADH + 2 H(+)
Not found in this genome: HemF (COG0408), FldA (COG0716), HemJ (COG1981)

Pathway or system: Heme biosynthesis.
